# Phenylalanine, tyrosine and tryptophan biosynthesis - Algoriphagus sanaruensis
KEGG pathway alm00400
Organism: Algoriphagus sanaruensis (Prokaryotes > Bacteria > Bacteroidota > Algoriphagus)
Derived from the reference map by orthology, which does not show that the pathway is active here.
Class: Metabolism > Amino acid metabolism

## Tryptophan biosynthesis, chorismate => tryptophan (module M00023, complete in this genome)
(1) Chorismate => Anthranilate. Chorismate + Ammonia <=> Anthranilate + Pyruvate + H2O (R00985, EC 4.1.3.27). Catalysed by anthranilate synthase component I: AO498_14535; anthranilate synthase component II: AO498_14525. Alternatively: Chorismate + L-Glutamine <=> Anthranilate + Pyruvate + L-Glutamate (R00986, EC 4.1.3.27). Catalysed by anthranilate synthase component I: AO498_14535; anthranilate synthase component II: AO498_14525.
(2) Anthranilate <=> N-(5-Phospho-D-ribosyl)anthranilate. N-(5-Phospho-D-ribosyl)anthranilate + Diphosphate <=> Anthranilate + 5-Phospho-alpha-D-ribose 1-diphosphate (R01073, EC 2.4.2.18). Catalysed by anthranilate phosphoribosyltransferase: AO498_14520.
(3) N-(5-Phospho-D-ribosyl)anthranilate <=> 1-(2-Carboxyphenylamino)-1-deoxy-D-ribulose 5-phosphate (R03509, EC 5.3.1.24). Catalysed by phosphoribosylanthranilate isomerase: AO498_14510, AO498_07310.
(4) 1-(2-Carboxyphenylamino)-1-deoxy-D-ribulose 5-phosphate <=> Indoleglycerol phosphate. 1-(2-Carboxyphenylamino)-1-deoxy-D-ribulose 5-phosphate <=> Indoleglycerol phosphate + CO2 + H2O (R03508, EC 4.1.1.48). Catalysed by indole-3-glycerol phosphate synthase: AO498_14515.
(5) Indoleglycerol phosphate <=> L-Tryptophan. L-Serine + Indoleglycerol phosphate <=> L-Tryptophan + D-Glyceraldehyde 3-phosphate + H2O (R02722, EC 4.2.1.20). Catalysed by tryptophan synthase alpha chain: AO498_14500; tryptophan synthase beta chain: AO498_14505.

## Shikimate pathway, phosphoenolpyruvate + erythrose-4P => chorismate (module M00022, partly present)
(1) Phosphoenolpyruvate + D-Erythrose 4-phosphate => 2-Dehydro-3-deoxy-D-arabino-heptonate 7-phosphate. Phosphoenolpyruvate + D-Erythrose 4-phosphate + H2O <=> 2-Dehydro-3-deoxy-D-arabino-heptonate 7-phosphate + Orthophosphate (R01826, EC 2.5.1.54). Catalysed by 3-deoxy-7-phosphoheptulonate synthase: AO498_14495.
(2) 2-Dehydro-3-deoxy-D-arabino-heptonate 7-phosphate => 3-Dehydroquinate. 2-Dehydro-3-deoxy-D-arabino-heptonate 7-phosphate <=> 3-Dehydroquinate + Orthophosphate (R03083, EC 4.2.3.4). Catalysed by 3-dehydroquinate synthase: aroB (AO498_02530), AO498_07620.
(3) 3-Dehydroquinate <=> 3-Dehydroshikimate. 3-Dehydroquinate <=> 3-Dehydroshikimate + H2O (R03084, EC 4.2.1.10). Catalysed by 3-dehydroquinate dehydratase II: AO498_04230.
(4) 3-Dehydroshikimate <=> Shikimate. Reaction R02413. No gene is listed for this step.
(5) Shikimate => Shikimate 3-phosphate. ATP + Shikimate <=> ADP + Shikimate 3-phosphate (R02412, EC 2.7.1.71). Catalysed by shikimate kinase: AO498_06905.
(6) Shikimate 3-phosphate <=> 5-O-(1-Carboxyvinyl)-3-phosphoshikimate. Phosphoenolpyruvate + Shikimate 3-phosphate <=> Orthophosphate + 5-O-(1-Carboxyvinyl)-3-phosphoshikimate (R03460, EC 2.5.1.19). Catalysed by 3-phosphoshikimate 1-carboxyvinyltransferase: AO498_07615.
(7) 5-O-(1-Carboxyvinyl)-3-phosphoshikimate => Chorismate. 5-O-(1-Carboxyvinyl)-3-phosphoshikimate <=> Chorismate + Orthophosphate (R01714, EC 4.2.3.5). Catalysed by chorismate synthase: AO498_04215.

## Phenylalanine biosynthesis, chorismate => phenylpyruvate => phenylalanine (module M00024, partly present)
(1) Chorismate <=> Prephenate (R01715, EC 5.4.99.5). Catalysed by chorismate mutase: AO498_07625.
(2) Prephenate => Phenylpyruvate. Prephenate <=> Phenylpyruvate + H2O + CO2 (R01373, EC 4.2.1.51). Catalysed by prephenate dehydratase: AO498_07610.
(3) Phenylpyruvate <=> L-Phenylalanine. L-Phenylalanine + 2-Oxoglutarate <=> Phenylpyruvate + L-Glutamate (R00694, EC 2.6.1.1, 2.6.1.9). Catalysed by aspartate aminotransferase: AO498_00600; histidinol-phosphate aminotransferase: AO498_12810, AO498_12960.

## Tyrosine biosynthesis, chorismate => HPP => tyrosine (module M00025, partly present)
(1) Chorismate <=> Prephenate. Reaction R01715 (AO498_07625), as in step 1 of module M00024.
(2) Prephenate <=> 3-(4-Hydroxyphenyl)pyruvate. Prephenate + NAD+ <=> 3-(4-Hydroxyphenyl)pyruvate + CO2 + NADH + H+ (R01728, EC 1.3.1.12). Catalysed by prephenate dehydrogenase: AO498_07600.
(3) 3-(4-Hydroxyphenyl)pyruvate <=> L-Tyrosine. L-Tyrosine + 2-Oxoglutarate <=> 3-(4-Hydroxyphenyl)pyruvate + L-Glutamate (R00734, EC 2.6.1.1, 2.6.1.9). Catalysed by aspartate aminotransferase: AO498_00600; histidinol-phosphate aminotransferase: AO498_12810, AO498_12960.

## Further reactions
- L-Arogenate => L-Phenylalanine. L-Arogenate <=> L-Phenylalanine + H2O + CO2 (R00691, EC 4.2.1.51). Catalysed by prephenate dehydratase: AO498_07610.
- Indoleglycerol phosphate <=> Indole. Indoleglycerol phosphate <=> Indole + D-Glyceraldehyde 3-phosphate (R02340, EC 4.2.1.20). Catalysed by tryptophan synthase alpha chain: AO498_14500; tryptophan synthase beta chain: AO498_14505.
- Indole => L-Tryptophan. L-Serine + Indole <=> L-Tryptophan + H2O (R00674, EC 4.2.1.20). Catalysed by tryptophan synthase alpha chain: AO498_14500; tryptophan synthase beta chain: AO498_14505.
- L-Phenylalanine => L-Tyrosine. Tetrahydrobiopterin + L-Phenylalanine + Oxygen <=> Dihydrobiopterin + L-Tyrosine + H2O (R01795, EC 1.14.16.1). Catalysed by phenylalanine-4-hydroxylase: AO498_14490.

## Modules complete in this genome
- Tryptophan biosynthesis, chorismate => tryptophan (M00023)
